Bacterial chemotaxis - Thermosulfuriphilus ammonigenes
KEGG pathway tav02030
Organism: Thermosulfuriphilus ammonigenes (Prokaryotes > Bacteria > Thermodesulfobacteriota > Thermosulfuriphilus)
Genes are placed on KEGG's reference pathway by orthology. The organism may not use every step.
Class: Cellular Processes > Cell motility

Interactions and regulation (reference wiring, genes placed by orthology)
- G4V39_05440 [cheA]/G4V39_05870 [cheA] activates G4V39_05445 [cheY]/G4V39_05885 [cheY]/G4V39_10390 [cheY] and G4V39_05465 [cheB]/G4V39_05880 [cheB] by phosphorylation.
- G4V39_05465 [cheB]/G4V39_05880 [cheB] activates and inhibits G4V39_00960 [mcp] group (G4V39_00960 [mcp], G4V39_02670 [mcp], G4V39_03750 [mcp], G4V39_04460 [mcp], G4V39_05340 [mcp], G4V39_05475 [mcp], G4V39_05860 [mcp], G4V39_06150 [mcp], G4V39_06435 [mcp], G4V39_08225 [mcp], G4V39_10175 [mcp]) by demethylation.
- G4V39_00960 [mcp] group activates the complex of G4V39_05470 [cheW]/G4V39_05865 [cheW] + G4V39_05440 [cheA]/G4V39_05870 [cheA].
- G4V39_05445 [cheY]/G4V39_05885 [cheY]/G4V39_10390 [cheY] acts indirectly on the complex of fliN + fliM + fliG.
- The complex of fliN + fliM + fliG acts indirectly on the complex of pomA + G4V39_06955 [motB].
- G4V39_06065 [cheD]/G4V39_09455 [cheD] activates G4V39_00960 [mcp] group.
- G4V39_05450 [cheR]/G4V39_05875 [cheR] activates and inhibits G4V39_00960 [mcp] group by methylation.
- G4V39_07250 [cheZ] inhibits G4V39_05445 [cheY]/G4V39_05885 [cheY]/G4V39_10390 [cheY] by dephosphorylation.
- G4V39_09900 [cheX] inhibits G4V39_05445 [cheY]/G4V39_05885 [cheY]/G4V39_10390 [cheY] by dephosphorylation.
- fliN inhibits G4V39_05445 [cheY]/G4V39_05885 [cheY]/G4V39_10390 [cheY] by dephosphorylation.

Genes
- G4V39_00960: methyl-accepting chemotaxis protein [K03406]
- G4V39_02670: hypothetical protein [K03406]
- G4V39_03750: methyl-accepting chemotaxis protein [K03406]
- G4V39_04460: HAMP domain-containing protein [K03406]
- G4V39_05340: HAMP domain-containing protein [K03406]
- G4V39_05475: methyl-accepting chemotaxis protein [K03406]
- G4V39_05860: methyl-accepting chemotaxis protein [K03406]
- G4V39_06150: methyl-accepting chemotaxis protein [K03406]
- G4V39_06435: methyl-accepting chemotaxis protein [K03406]
- G4V39_08225: methyl-accepting chemotaxis protein [K03406]
- G4V39_10175: methyl-accepting chemotaxis protein [K03406]
- G4V39_05440: chemotaxis protein CheA [K03407; EC 2.7.13.3]
- G4V39_05870: hybrid sensor histidine kinase/response regulator [K03407; EC 2.7.13.3]
- G4V39_05470: hypothetical protein [K03408]
- G4V39_05865: chemotaxis protein CheW [K03408]
- G4V39_05445: response regulator [K03413]
- G4V39_05885: response regulator [K03413]
- G4V39_10390: response regulator [K03413]
- G4V39_07250: protein phosphatase CheZ [K03414]
- G4V39_09900: chemotaxis protein CheX [K03409]
- G4V39_05465: chemotaxis response regulator protein-glutamate methylesterase [K03412; EC 3.1.1.61, 3.5.1.44]
- G4V39_05880: chemotaxis response regulator protein-glutamate methylesterase [K03412; EC 3.1.1.61, 3.5.1.44]
- G4V39_06065: chemotaxis protein CheD [K03411; EC 3.5.1.44]
- G4V39_09455: chemotaxis protein CheD [K03411; EC 3.5.1.44]
- G4V39_05450: protein-glutamate O-methyltransferase CheR [K00575; EC 2.1.1.80]
- G4V39_05875: protein-glutamate O-methyltransferase CheR [K00575; EC 2.1.1.80]
- fliG (G4V39_10285): flagellar motor switch protein FliG [K02410]
- fliM (G4V39_10335): flagellar motor switch protein FliM [K02416]
- fliN (G4V39_10340): flagellar motor switch protein FliN [K02417]
- pomA (G4V39_06960): flagellar motor protein PomA [K02556]
- G4V39_06955: OmpA family protein [K02557]
